Pathway: Fatty acid degradation - Nakamurella multipartita
KEGG pathway nml00071
Organism: Nakamurella multipartita (Prokaryotes > Bacteria > Actinomycetota > Nakamurella)
Derived from the reference map by orthology, which does not show that the pathway is active here.
Class: Metabolism > Lipid metabolism

beta-Oxidation (module M00087, partly present):
Step 1: Palmitoyl-CoA => trans-Hexadec-2-enoyl-CoA. Palmitoyl-CoA + FAD <=> trans-Hexadec-2-enoyl-CoA + FADH2 (R01279, EC 1.3.8.7). Catalysed by acyl-CoA dehydrogenase: Namu_2477.
Step 2: trans-Hexadec-2-enoyl-CoA <=> (S)-3-Hydroxyhexadecanoyl-CoA. Reaction R04738. No gene is listed for this step.
Step 3: (S)-3-Hydroxyhexadecanoyl-CoA <=> 3-Oxopalmitoyl-CoA. Reaction R04737. No gene is listed for this step.
Step 4: 3-Oxopalmitoyl-CoA <=> Tetradecanoyl-CoA + Acetyl-CoA. Tetradecanoyl-CoA + Acetyl-CoA <=> CoA + 3-Oxopalmitoyl-CoA (R03991, EC 2.3.1.16). Catalysed by acetyl-CoA acyltransferase: Namu_3548, Namu_5371.
Step 5: Tetradecanoyl-CoA => trans-Tetradec-2-enoyl-CoA. Tetradecanoyl-CoA + FAD <=> trans-Tetradec-2-enoyl-CoA + FADH2 (R03990, EC 1.3.8.7). Catalysed by acyl-CoA dehydrogenase: Namu_2477.
Step 6: trans-Tetradec-2-enoyl-CoA <=> (S)-3-Hydroxytetradecanoyl-CoA. Reaction R04740. No gene is listed for this step.
Step 7: (S)-3-Hydroxytetradecanoyl-CoA <=> 3-Oxotetradecanoyl-CoA. Reaction R04739. No gene is listed for this step.
Step 8: 3-Oxotetradecanoyl-CoA <=> Lauroyl-CoA + Acetyl-CoA. Lauroyl-CoA + Acetyl-CoA <=> CoA + 3-Oxotetradecanoyl-CoA (R03858, EC 2.3.1.16). Catalysed by acetyl-CoA acyltransferase: Namu_3548, Namu_5371.
Step 9: Lauroyl-CoA => 2-trans-Dodecenoyl-CoA. Lauroyl-CoA + FAD <=> 2-trans-Dodecenoyl-CoA + FADH2 (R03857, EC 1.3.8.7). Catalysed by acyl-CoA dehydrogenase: Namu_2477.
Step 10: 2-trans-Dodecenoyl-CoA <=> (S)-3-Hydroxydodecanoyl-CoA. Reaction R04170. No gene is listed for this step.
Step 11: (S)-3-Hydroxydodecanoyl-CoA <=> 3-Oxododecanoyl-CoA. Reaction R04741. No gene is listed for this step.
Step 12: 3-Oxododecanoyl-CoA <=> Decanoyl-CoA + Acetyl-CoA. Decanoyl-CoA + Acetyl-CoA <=> CoA + 3-Oxododecanoyl-CoA (R04742, EC 2.3.1.16). Catalysed by acetyl-CoA acyltransferase: Namu_3548, Namu_5371.
Step 13: Decanoyl-CoA => trans-Dec-2-enoyl-CoA. Decanoyl-CoA + FAD <=> trans-Dec-2-enoyl-CoA + FADH2 (R04754, EC 1.3.8.7). Catalysed by acyl-CoA dehydrogenase: Namu_2477.
Step 14: trans-Dec-2-enoyl-CoA <=> (S)-Hydroxydecanoyl-CoA. Reaction R04744. No gene is listed for this step.
Step 15: (S)-Hydroxydecanoyl-CoA <=> 3-Oxodecanoyl-CoA. Reaction R04743. No gene is listed for this step.
Step 16: 3-Oxodecanoyl-CoA <=> Octanoyl-CoA + Acetyl-CoA. Octanoyl-CoA + Acetyl-CoA <=> CoA + 3-Oxodecanoyl-CoA (R03778, EC 2.3.1.16). Catalysed by acetyl-CoA acyltransferase: Namu_3548, Namu_5371.
Step 17: Octanoyl-CoA => trans-Oct-2-enoyl-CoA. Octanoyl-CoA + FAD <=> trans-Oct-2-enoyl-CoA + FADH2 (R03777, EC 1.3.8.7). Catalysed by acyl-CoA dehydrogenase: Namu_2477.
Step 18: trans-Oct-2-enoyl-CoA <=> (S)-3-Hydroxyoctanoyl-CoA. Reaction R04746. No gene is listed for this step.
Step 19: (S)-3-Hydroxyoctanoyl-CoA <=> 3-Oxooctanoyl-CoA. Reaction R04745. No gene is listed for this step.
Step 20: 3-Oxooctanoyl-CoA <=> Hexanoyl-CoA + Acetyl-CoA. Hexanoyl-CoA + Acetyl-CoA <=> CoA + 3-Oxooctanoyl-CoA (R04747, EC 2.3.1.16). Catalysed by acetyl-CoA acyltransferase: Namu_3548, Namu_5371.
Step 21: Hexanoyl-CoA => trans-Hex-2-enoyl-CoA. Hexanoyl-CoA + FAD <=> trans-Hex-2-enoyl-CoA + FADH2 (R04751, EC 1.3.8.7). Catalysed by acyl-CoA dehydrogenase: Namu_2477.
Step 22: trans-Hex-2-enoyl-CoA <=> (S)-Hydroxyhexanoyl-CoA. Reaction R04749. No gene is listed for this step.
Step 23: (S)-Hydroxyhexanoyl-CoA <=> 3-Oxohexanoyl-CoA. Reaction R04748. No gene is listed for this step.
Step 24: 3-Oxohexanoyl-CoA <=> Butanoyl-CoA + Acetyl-CoA. Acetyl-CoA + Butanoyl-CoA <=> CoA + 3-Oxohexanoyl-CoA (R01177, EC 2.3.1.16, 2.3.1.9). Catalysed by acetyl-CoA C-acetyltransferase: Namu_2198, Namu_4654; acetyl-CoA acyltransferase: Namu_3548, Namu_5371.
Step 25: Butanoyl-CoA => Crotonoyl-CoA. Butanoyl-CoA + FAD <=> FADH2 + Crotonoyl-CoA (R01175, EC 1.3.8.7). Catalysed by acyl-CoA dehydrogenase: Namu_2477.
Step 26: Crotonoyl-CoA <=> (S)-3-Hydroxybutanoyl-CoA. Reaction R03026. No gene is listed for this step.
Step 27: (S)-3-Hydroxybutanoyl-CoA <=> Acetoacetyl-CoA. Reaction R01975. No gene is listed for this step.
Step 28: Acetoacetyl-CoA <=> Acetyl-CoA. 2 Acetyl-CoA <=> CoA + Acetoacetyl-CoA (R00238, EC 2.3.1.16, 2.3.1.9). Catalysed by acetyl-CoA C-acetyltransferase: Namu_2198, Namu_4654; acetyl-CoA acyltransferase: Namu_3548, Namu_5371.

Further reactions:
  Hexadecanoic acid <=> Palmitoyl-CoA. ATP + Hexadecanoic acid + CoA <=> AMP + Palmitoyl-CoA + Diphosphate (R01280, EC 6.2.1.3). Catalysed by long-chain-fatty-acid---CoA ligase: Namu_0917, Namu_4574, Namu_4653, Namu_4702.
  Glutaryl-CoA => Crotonoyl-CoA. Glutaryl-CoA + FAD <=> FADH2 + Crotonoyl-CoA + CO2 (R02487, EC 1.3.8.6). Catalysed by glutaryl-CoA dehydrogenase: Namu_0031, Namu_0871, Namu_0874.
  Primary alcohol <=> Aldehyde. Primary alcohol + NAD+ <=> Aldehyde + NADH + H+ (R00623, EC 1.1.1.1). Catalysed by alcohol dehydrogenase: Namu_4805; acetaldehyde dehydrogenase / alcohol dehydrogenase: Namu_3211; alcohol dehydrogenase, propanol-preferring: Namu_1805, Namu_4805.
  Aldehyde <=> Fatty acid. Aldehyde + NAD+ + H2O <=> Fatty acid + NADH + H+ (R00631, EC 1.2.1.3). Catalysed by aldehyde dehydrogenase (NAD+): Namu_1348, Namu_4544.
  Fatty acid => alpha-Hydroxy fatty acid. [Reduced NADPH---hemoprotein reductase] + Fatty acid + Oxygen <=> alpha-Hydroxy fatty acid + [Oxidized NADPH---hemoprotein reductase] + H2O (R04121, EC 1.14.14.1). Catalysed by cytochrome P450 / NADPH-cytochrome P450 reductase: Namu_2612, Namu_5109.
  Oxidized rubredoxin => Reduced rubredoxin. 2 Reduced rubredoxin + NAD+ + H+ <=> 2 Oxidized rubredoxin + NADH (R02000, EC 1.18.1.3). Catalysed by 3-phenylpropionate/trans-cinnamate dioxygenase ferredoxin reductase component: Namu_0741, Namu_3641.

Modules complete in this genome:
  beta-Oxidation, acyl-CoA synthesis (M00086)
